# DNA damage response > nucleotide excision repair (NER) > multi-functional TFIIh complex > core module > subunit TFB2

Organism: Setaria viridis
Source: MapMan bin assignment (PLAZA 5.0)

Genes assigned to this bin (1):
- LOC117860844 (general transcription and DNA repair factor IIH subunit TFB2)

Identifier: 14.6.3.2.5
Parent bin: DNA damage response > nucleotide excision repair (NER) > multi-functional TFIIh complex > core module
